Organism: Zea mays CML277
Source: MaizeGDB_E2P2_CML277 E2P2 pathway table (computationally predicted pathway/genome database)

Steps:
1. 2 superoxide + 2 H+ => hydrogen peroxide + dioxygen (EC 1.15.1.1; location: periplasm (sensu Gram-negative Bacteria), cytosol)
   enzyme: superoxide dismutase, encoded by Zm00024ab009360, Zm00024ab017450, Zm00024ab039660, Zm00024ab059130, Zm00024ab086990, Zm00024ab142760, Zm00024ab275430, Zm00024ab290470, Zm00024ab336930, Zm00024ab354340, Zm00024ab385560, Zm00024ab387120, Zm00024ab402850, Zm00024ab421430, Zm00024ab430230
2. 2 hydrogen peroxide => 2 H2O + dioxygen (EC 1.11.1.6, 1.11.1.21; location: periplasm (sensu Gram-negative Bacteria), cytosol)
   no enzyme is linked to this step in the database
3. hydrogen peroxide + Fe2+ => hydroxyl radical + OH- + Fe3+ (spontaneous)
   follows step 1
4. 2 glutathione + hydrogen peroxide => glutathione disulfide + 2 H2O (EC 1.11.1.9)
   enzyme: glutathione peroxidase, encoded by Zm00024ab016810, Zm00024ab075270, Zm00024ab190140, Zm00024ab402500, Zm00024ab439780
   follows step 1

Genes (20): Zm00024ab009360, Zm00024ab017450, Zm00024ab039660, Zm00024ab059130, Zm00024ab086990, Zm00024ab142760, Zm00024ab275430, Zm00024ab290470, Zm00024ab336930, Zm00024ab354340, Zm00024ab385560, Zm00024ab387120, Zm00024ab402850, Zm00024ab421430, Zm00024ab430230, Zm00024ab016810, Zm00024ab075270, Zm00024ab190140, Zm00024ab402500, Zm00024ab439780

The pathway described above is: reactive oxygen species degradation

Identifier: DETOX1-PWY-1
Synonyms: removal of superoxide radicals
Pathway class: Reactive Oxygen Species Degradation
Sub-pathways: superoxide radicals degradation
Evidence in the reference record: computational
